# O-Antigen repeat unit biosynthesis - Bdellovibrio sp. qaytius
KEGG pathway bdq00542
Organism: Bdellovibrio sp. qaytius (Prokaryotes > Bacteria > Bdellovibrionota > Bdellovibrio)
Genes are placed on KEGG's reference pathway by orthology. The organism may not use every step.
Class: Metabolism > Glycan biosynthesis and metabolism

Genes
  CIK05_07180: undecaprenyl/decaprenyl-phosphate alpha-N-acetylglucosaminyl 1-phosphate transferase [K02851; EC 2.7.8.33, 2.7.8.35]
